Sphingolipid metabolism in Fusarium anthophilum

Class: Lipid metabolism. Proteins placed by automatic annotation (unreviewed entries).

Member: sphingolipid 4-desaturase (EC 1.14.19.17). Genes: FANTH_11831 (A0A8H4YVZ5)
  an N-acylsphinganine + 2 Fe(II)-[cytochrome b5] + O2 + 2 H(+) = an N-acylsphing-4-enine + 2 Fe(III)-[cytochrome b5] + 2 H2O [RHEA:46544]
Other members. Genes: FANTH_12884 (A0A8H4YQY2), FANTH_7737 (A0A8H4ZCY5), FANTH_1725 (A0A8H4ZV82)
